9597 (GEMsforTrophicLevels): Transport reactions (part 17 of 19)
Organism: Pan paniscus
4179 reactions and 603 genes.

3554. Transport of HomocysteineThiolactone
   homocysteine-thiolactone [cytosol] <-> homocysteine-thiolactone [extracellular]
   Evidence: PMID 22406444

3555. Transport (ATP-Dependent) into Extracellular Space
   ATP [cytosol] + gamma-glutamyl-cysteine [cytosol] + H2O [cytosol] -> ADP [cytosol] + H+ [cytosol] + Pi [cytosol] + gamma-glutamyl-cysteine [extracellular]
   Evidence: PMID 12897433

3556. Melatonin Diffusion, Cytosol
   melatonin [cytosol] -> melatonin [extracellular]
   Evidence: PMID 15649735

3557. 6-Hydroxymelatonin Diffusion, Cytosol
   6-hydroxymelatonin [cytosol] -> 6-hydroxymelatonin [extracellular]

3558. Assumed Passive Diffusion into Extracellular Space
   picolinic acid [cytosol] <-> picolinic acid [extracellular]

3559. Assumed Passive Diffusion into Extracellular Space
   uroporphyrin I [cytosol] <-> uroporphyrin I [extracellular]

3560. Assumed Passive Diffusion into Extracellular Space
   porphobilinogen [cytosol] <-> porphobilinogen [extracellular]

3561. Assumed Passive Diffusion into Extracellular Space
   propane-1,2-diol [cytosol] <-> propane-1,2-diol [extracellular]

3562. Assumed Passive Diffusion into Extracellular Space
   S-adenosylmethioninamine [cytosol] <-> S-adenosylmethioninamine [extracellular]
   Evidence: PMID 12031851

3563. Assumed Passive Diffusion into Extracellular Space
   L-xylulose [cytosol] <-> L-xylulose [extracellular]

3564. Assumed Passive Diffusion into Extracellular Space
   D-xylulose [cytosol] <-> D-xylulose [extracellular]

3565. Assumed Passive Diffusion into Extracellular Space
   D-gluconic acid [cytosol] <-> D-gluconic acid [extracellular]

3566. Assumed Passive Diffusion into Extracellular Space
   malonic-dialdehyde [cytosol] <-> malonic-dialdehyde [extracellular]
   Evidence: PMID 7132582

3567. Assumed Passive Diffusion into Extracellular Space
   Methanethiol [cytosol] <-> Methanethiol [extracellular]

3568. Assumed Passive Diffusion into Extracellular Space
   imidazole-4-acetate [extracellular] <-> imidazole-4-acetate [cytosol]

3569. Passive Diffusion into Extracellular Space
   sphinganine [extracellular] <-> sphinganine [cytosol]
   Evidence: PMID 16009329, 25133174

3570. HMR_8737
   sphinganine [cytosol] <-> sphinganine [endoplasmic reticulum]

3571. Sphinganine Intracellular Transport
   sphinganine [cytosol] <-> sphinganine [nucleus]

3572. Sphinganine Intracellular Transport
   sphinganine [cytosol] <-> sphinganine [Golgi apparatus]

3573. Assumed Passive Diffusion into Extracellular Space
   2-arachidonoylglycerol [cytosol] <-> 2-arachidonoylglycerol [extracellular]
   Evidence: PMID 16808043, 25817877

3574. Transport (ATP-Dependent) into Extracellular Space
   12,13-hydroxyoctadec-9(z)-enoate [cytosol] + ATP [cytosol] + H2O [cytosol] -> ADP [cytosol] + H+ [cytosol] + Pi [cytosol] + 12,13-hydroxyoctadec-9(z)-enoate [extracellular]
   Evidence: PMID 9831619, 5555776, 23104810

3575. Transport (ATP-Dependent) into Extracellular Space
   9,10-hydroxyoctadec-12(Z)-enoate [cytosol] + ATP [cytosol] + H2O [cytosol] -> ADP [cytosol] + H+ [cytosol] + Pi [cytosol] + 9,10-hydroxyoctadec-12(Z)-enoate [extracellular]
   Evidence: PMID 9831619, 5555776, 23104810

3576. Transport to Extracellular Space
   fructose-1,6-bisphosphate [cytosol] <-> fructose-1,6-bisphosphate [extracellular]

3577. Transport of Cocaine
   cocaine [extracellular] <-> cocaine [cytosol]

3578. Transport of Cocaine, Endoplasmic Reticulum
   cocaine [cytosol] <-> cocaine [endoplasmic reticulum]

3579. Transport of 5-Amino-2-Oxopentanoic Acid, Peroxisome
   5-amino-2-oxopentanoic acid [peroxisome] <-> 5-amino-2-oxopentanoic acid [cytosol]

3580. Transport of 5-Amino-2-Oxopentanoic Acid, Extracellular
   5-amino-2-oxopentanoic acid [cytosol] <-> 5-amino-2-oxopentanoic acid [extracellular]

3581. Transport of Lanosterol, Endoplasmic Reticulum
   lanosterol [endoplasmic reticulum] -> lanosterol [cytosol]

3582. Transport of Lanosterol
   lanosterol [cytosol] -> lanosterol [extracellular]
   Evidence: PMID 10998465

3583. Dopamine 4-0-Sulfate Transport (Diffusion)
   Dopamine 4-O-Sulphate [cytosol] -> Dopamine 4-O-Sulphate [extracellular]
   Evidence: PMID 23826355

3584. Dopamine 4-O-Glucuronide Transport, EC 3.6.3.44
   ATP [cytosol] + H2O [cytosol] + Dopamine-4-O-Glucuronide [cytosol] -> ADP [cytosol] + H+ [cytosol] + Pi [cytosol] + Dopamine-4-O-Glucuronide [extracellular]
   Genes: ABCC1

3585. Dopamine 3-O-Glucuronide Transport, EC 3.6.3.44
   ATP [cytosol] + H2O [cytosol] + Dopamine-3-O-Glucuronide [cytosol] -> ADP [cytosol] + H+ [cytosol] + Pi [cytosol] + Dopamine-3-O-Glucuronide [extracellular]
   Genes: ABCC1
   Evidence: PMID 8640791

3586. Transport of 5-S-Glutathionyl-L-Dopa, EC 3.6.3.44
   5-S-glutathionyl-L-dopa [cytosol] + ATP [cytosol] + H2O [cytosol] -> ADP [cytosol] + H+ [cytosol] + Pi [cytosol] + 5-S-glutathionyl-L-dopa [extracellular]
   Genes: ABCC1 or RALBP1
   Evidence: PMID 9164836

3587. Transport of 5-S-Cysteinyldopa
   5-S-cysteinyldopa [cytosol] <-> 5-S-cysteinyldopa [extracellular]

3588. Transport of 4-S-Glutathionyl-5, 6-Dihydroxyindoline
   ATP [cytosol] + H2O [cytosol] + 4-S-Glutathionyl-5,6-Dihydroxyindoline [cytosol] -> ADP [cytosol] + H+ [cytosol] + Pi [cytosol] + 4-S-Glutathionyl-5,6-Dihydroxyindoline [extracellular]

3589. Transport of 5-S-Cysteinyldopamine
   5-S-Cysteinyldopamine [cytosol] <-> 5-S-Cysteinyldopamine [extracellular]

3590. Transport of 5-S-Glutathionyl-Dopamine, EC 3.6.3.44
   5-S-glutathionyl-dopamine [cytosol] + ATP [cytosol] + H2O [cytosol] -> ADP [cytosol] + H+ [cytosol] + Pi [cytosol] + 5-S-glutathionyl-dopamine [extracellular]
   Genes: ABCC1 or RALBP1

3591. Transport of 6, 7-Dihydroxy-1, 2, 3, 4-Tetrahydroisoquinoline
   6,7-dihydroxy-1,2,3,4-tetrahydroisoquinoline [cytosol] <-> 6,7-dihydroxy-1,2,3,4-tetrahydroisoquinoline [extracellular]
   Evidence: PMID 8420138

3592. Transport of 6, 7-Dihydroxy-1, 2, 3, 4-Tetrahydroisoquinoline
   1,2-dehydrosalsolinol [cytosol] <-> 1,2-dehydrosalsolinol [extracellular]
   Evidence: PMID 8420138

3593. Ganglioside Ga1 (Asialo Gm1) Endocytosis
   GA1 [extracellular] -> GA1 [lysosome]

3594. Ganglioside Gm1A Endocytosis
   GM1alpha [extracellular] -> GM1alpha [lysosome]

3595. Ganglioside Gm2A Endocytosis
   GM2alpha [extracellular] -> GM2alpha [lysosome]

3596. Lactosylceramide Endocytosis
   Galactosyl Glucosyl Ceramide [extracellular] -> Galactosyl Glucosyl Ceramide [Golgi apparatus]

3597. Lactosylceramide Endocytosis
   Galactosyl Glucosyl Ceramide [extracellular] -> Galactosyl Glucosyl Ceramide [lysosome]

3598. Ganglioside Gd3 Endocytosis
   GD3 [extracellular] -> GD3 [Golgi apparatus]

3599. Ganglioside Gd3 Endocytosis
   GD3 [extracellular] -> GD3 [lysosome]

3600. Transport of Gd3, Lysosomal
   GD3 [lysosome] -> GD3 [cytosol]

3601. Transport of Gd3, Mitochondrial
   GD3 [cytosol] -> GD3 [mitochondria]

3602. Ganglioside Gm1 Endocytosis
   Ganglioside Gm1 [extracellular] -> Ganglioside Gm1 [Golgi apparatus]

3603. Ganglioside Gm1 Endocytosis
   Ganglioside Gm1 [extracellular] -> Ganglioside Gm1 [lysosome]

3604. Ganglioside Gm2 Endocytosis
   GM2 [extracellular] -> GM2 [Golgi apparatus]

3605. Ganglioside Gm2 Endocytosis
   GM2 [extracellular] -> GM2 [lysosome]

3606. Ammonia Er Transport, Diffusion
   NH4+ [cytosol] <-> NH4+ [endoplasmic reticulum]

3607. Omega Hydroxy Testosterone Transport
   19-hydroxytestosterone [cytosol] <-> 19-hydroxytestosterone [endoplasmic reticulum]

3608. UDPgalactose Transport (Nuclear)
   UDP-galactose [cytosol] -> UDP-galactose [nucleus]

3609. UDPgalactose Transport, Endoplasmatic Reticulum
   UDP-galactose [cytosol] -> UDP-galactose [endoplasmic reticulum]

3610. Fatty Acid Intracellular Transport, Mitochondrial
   (9Z,12Z,15Z,18Z)-tetracosatetraenoyl-CoA [cytosol] <-> (9Z,12Z,15Z,18Z)-tetracosatetraenoyl-CoA [mitochondria]

3611. Fatty Acid Intracellular Transport, Mitochondrial
   (6Z,9Z,12Z,15Z,18Z)-tetracosapentaenoyl-CoA [cytosol] <-> (6Z,9Z,12Z,15Z,18Z)-tetracosapentaenoyl-CoA [mitochondria]

3612. Fatty Acid Intracellular Transport, Mitochondrial
   (9Z,12Z,15Z,18Z,21Z)-tetracosapentaenoyl-CoA [cytosol] <-> (9Z,12Z,15Z,18Z,21Z)-tetracosapentaenoyl-CoA [mitochondria]

3613. Phytoceramide Transport, Golgi Apparatus
   Phytoceramide [cytosol] -> Phytoceramide [Golgi apparatus]

3614. Phytoceramide Transport, Endoplasmatic Reticulum
   Phytoceramide [cytosol] -> Phytoceramide [endoplasmic reticulum]

3615. Sphingosine Intracellular Transport
   sphingosine [cytosol] <-> sphingosine [nucleus]

3616. Sphingosine Intracellular Transport
   sphingosine [cytosol] <-> sphingosine [Golgi apparatus]

3617. Dihydroceramide Transport, Golgi Apparatus
   dihydroceramide pool [cytosol] -> dihydroceramide pool [Golgi apparatus]

3618. Dihydroceramide Transport, Endoplasmatic Reticulum
   dihydroceramide pool [cytosol] -> dihydroceramide pool [endoplasmic reticulum]

3619. Phytosphingosine Transport, from Golgi to Cytosol (Flippase?)
   phytosphingosine [Golgi apparatus] -> phytosphingosine [cytosol]

3620. Phytosphingosine Transport, from Er to Cytosol (Flippase?)
   phytosphingosine [endoplasmic reticulum] -> phytosphingosine [cytosol]

3621. Transport of 3, 4-Dihydroxyphenylethanol via Passive Diffusion
   3,4-Dihydroxyphenylethanol [extracellular] <-> 3,4-Dihydroxyphenylethanol [cytosol]

3622. Galactocerebroside Intracellular Transport
   D-galactosyl-N-acylsphingosine [cytosol] <-> D-galactosyl-N-acylsphingosine [endoplasmic reticulum]

3623. Galactocerebroside Intracellular Transport
   D-galactosyl-N-acylsphingosine [cytosol] <-> D-galactosyl-N-acylsphingosine [nucleus]

3624. Ceramide Transport Protei
   ceramide pool [cytosol] <-> ceramide pool [nucleus]

3625. Transport of Gd1A
   GD1a [Golgi apparatus] -> GD1a [cytosol]

3626. Transport of Gd1A
   GD1a [cytosol] -> GD1a [nucleus]

3627. ADP/ATP Transporter, Golgi
   ADP [Golgi apparatus] + ATP [cytosol] -> ADP [cytosol] + ATP [Golgi apparatus]

3628. Transport of Gd1B
   GD1b [cytosol] <-> GD1b [lysosome]

3629. Adenosine 3', 5'-Bisphosphate Lysosome Transport
   PAP [lysosome] -> PAP [cytosol]

3630. Glucuronidated bile acid excretion (CA-24G)
   ATP [cytosol] + H2O [cytosol] + Cholic acid-24glucuronide, CA-24G [cytosol] -> ADP [cytosol] + H+ [cytosol] + Pi [cytosol] + Cholic acid-24glucuronide, CA-24G [extracellular]
   Genes: ABCG2 or ABCC3 or ABCC2
   Evidence: PMID 10529008, 25210150

3631. Glucuronidated Compound Transport (CA-24G)
   Cholic acid-24glucuronide, CA-24G [cytosol] <-> Cholic acid-24glucuronide, CA-24G [endoplasmic reticulum]

3632. Glucuronidated bile acid excretion (CDCA-24G)
   ATP [cytosol] + H2O [cytosol] + Chenodeoxycholic acid-24glucuronide, CDCA-24G [cytosol] -> ADP [cytosol] + H+ [cytosol] + Pi [cytosol] + Chenodeoxycholic acid-24glucuronide, CDCA-24G [extracellular]
   Genes: ABCG2 or ABCB11 or ABCC3 or ABCC2
   Evidence: PMID 10529008, 25210150

3633. Glucuronidated Compound Transport (CDCA-24G)
   Chenodeoxycholic acid-24glucuronide, CDCA-24G [cytosol] <-> Chenodeoxycholic acid-24glucuronide, CDCA-24G [endoplasmic reticulum]

3634. Glucuronidated bile acid excretion (CDCA-3G)
   ATP [cytosol] + H2O [cytosol] + Chenodeoxycholic acid-3glucuronide, CDCA-3G [cytosol] -> ADP [cytosol] + H+ [cytosol] + Pi [cytosol] + Chenodeoxycholic acid-3glucuronide, CDCA-3G [extracellular]
   Genes: ABCG2 or ABCB11 or ABCC3 or ABCC2
   Evidence: PMID 10529008, 25210150

3635. Glucuronidated Compound Transport (CDCA-3G)
   Chenodeoxycholic acid-3glucuronide, CDCA-3G [cytosol] <-> Chenodeoxycholic acid-3glucuronide, CDCA-3G [endoplasmic reticulum]

3636. Glucuronidated bile acid excretion (DCA-24g)
   ATP [cytosol] + H2O [cytosol] + Deoxycholic acid-24glucuronide, CDA-24G [cytosol] -> ADP [cytosol] + H+ [cytosol] + Pi [cytosol] + Deoxycholic acid-24glucuronide, CDA-24G [extracellular]
   Genes: ABCG2 or ABCB11 or ABCC3 or ABCC2
   Evidence: PMID 10529008, 25210150

3637. Glucuronidated Compound Transport (DCA-24g)
   Deoxycholic acid-24glucuronide, CDA-24G [cytosol] <-> Deoxycholic acid-24glucuronide, CDA-24G [endoplasmic reticulum]

3638. Glucuronidated bile acid excretion (DCA-3G)
   ATP [cytosol] + H2O [cytosol] + Deoxycholic acid-3glucuronide, CDA-3G [cytosol] -> ADP [cytosol] + H+ [cytosol] + Pi [cytosol] + Deoxycholic acid-3glucuronide, CDA-3G [extracellular]
   Genes: ABCG2 or ABCB11 or ABCC3 or ABCC2
   Evidence: PMID 10529008, 25210150

3639. Glucuronidated Compound Transport (DCA-3G)
   Deoxycholic acid-3glucuronide, CDA-3G [cytosol] <-> Deoxycholic acid-3glucuronide, CDA-3G [endoplasmic reticulum]

3640. Glucuronidated bile acid excretion (HCA-24G)
   ATP [cytosol] + H2O [cytosol] + Hyocholic acid-24glucuronide, HCA-24G [cytosol] -> ADP [cytosol] + H+ [cytosol] + Pi [cytosol] + Hyocholic acid-24glucuronide, HCA-24G [extracellular]
   Genes: ABCG2 or ABCB11 or ABCC3 or ABCC2
   Evidence: PMID 10529008, 25210150

3641. Glucuronidated Compound Transport (HCA-24G)
   Hyocholic acid-24glucuronide, HCA-24G [cytosol] <-> Hyocholic acid-24glucuronide, HCA-24G [endoplasmic reticulum]

3642. Glucuronidated bile acid excretion (HCA-6G)
   ATP [cytosol] + H2O [cytosol] + Hyocholic acid-6glucuronide, HCA-6G [cytosol] -> ADP [cytosol] + H+ [cytosol] + Pi [cytosol] + Hyocholic acid-6glucuronide, HCA-6G [extracellular]
   Genes: ABCG2 or ABCB11 or ABCC3 or ABCC2
   Evidence: PMID 10529008, 25210150

3643. Glucuronidated Compound Transport (HCA-6G)
   Hyocholic acid-6glucuronide, HCA-6G [cytosol] <-> Hyocholic acid-6glucuronide, HCA-6G [endoplasmic reticulum]

3644. Glucuronidated bile acid excretion (HDCA-24G)
   ATP [cytosol] + H2O [cytosol] + Hyodeoxycholic acid-24glucuronide, HDCA-24G [cytosol] -> ADP [cytosol] + H+ [cytosol] + Pi [cytosol] + Hyodeoxycholic acid-24glucuronide, HDCA-24G [extracellular]
   Genes: ABCG2 or ABCB11 or ABCC3 or ABCC2
   Evidence: PMID 10529008, 25210150

3645. Glucuronidated Compound Transport (HDCA-24G)
   Hyodeoxycholic acid-24glucuronide, HDCA-24G [cytosol] <-> Hyodeoxycholic acid-24glucuronide, HDCA-24G [endoplasmic reticulum]

3646. Glucuronidated bile acid excretion (HDCA-6G)
   ATP [cytosol] + H2O [cytosol] + Hyodeoxycholic acid-6glucuronide, HDCA-6G [cytosol] -> ADP [cytosol] + H+ [cytosol] + Pi [cytosol] + Hyodeoxycholic acid-6glucuronide, HDCA-6G [extracellular]
   Genes: ABCG2 or ABCB11 or ABCC3 or ABCC2
   Evidence: PMID 10529008, 25210150

3647. Glucuronidated Compound Transport (HDCA-6G)
   Hyodeoxycholic acid-6glucuronide, HDCA-6G [cytosol] <-> Hyodeoxycholic acid-6glucuronide, HDCA-6G [endoplasmic reticulum]

3648. Glucuronidated bile acid excretion (LCA-24G)
   ATP [cytosol] + H2O [cytosol] + Lithocholic acid-24glucuronide, CDCA-24G [cytosol] -> ADP [cytosol] + H+ [cytosol] + Pi [cytosol] + Lithocholic acid-24glucuronide, CDCA-24G [extracellular]
   Genes: ABCG2 or ABCB11 or ABCC3 or ABCC2
   Evidence: PMID 10529008, 25210150

3649. Glucuronidated Compound Transport (LCA-24G)
   Lithocholic acid-24glucuronide, CDCA-24G [cytosol] <-> Lithocholic acid-24glucuronide, CDCA-24G [endoplasmic reticulum]

3650. Glucuronidated bile acid excretion (LCA-3G)
   ATP [cytosol] + H2O [cytosol] + Lithocholic acid-3glucuronide, CDCA-3G [cytosol] -> ADP [cytosol] + H+ [cytosol] + Pi [cytosol] + Lithocholic acid-3glucuronide, CDCA-3G [extracellular]
   Genes: ABCG2 or ABCB11 or ABCC3 or ABCC2
   Evidence: PMID 10529008, 25210150

3651. Glucuronidated Compound Transport (LCA-3G)
   Lithocholic acid-3glucuronide, CDCA-3G [cytosol] <-> Lithocholic acid-3glucuronide, CDCA-3G [endoplasmic reticulum]

3652. Bile salt transport (hyodeoxycholic acid)
   hyodeoxycholate [cytosol] <-> hyodeoxycholate [endoplasmic reticulum]
   Evidence: PMID 15975683

3653. 1A25HVITD2tm
   1-alpha,25-dihydroxyvitamin D2 [mitochondria] <-> 1-alpha,25-dihydroxyvitamin D2 [cytosol]

3654. 1A25HVITD2t
   1-alpha,25-dihydroxyvitamin D2 [cytosol] <-> 1-alpha,25-dihydroxyvitamin D2 [extracellular]

3655. GLACtm
   D-glucurono-6,3-lactone [cytosol] <-> D-glucurono-6,3-lactone [mitochondria]

3656. PIt2mi
   H+ [inner mitochondria] + Pi [inner mitochondria] -> H+ [mitochondria] + Pi [mitochondria]
   Genes: SLC25A3

3657. Htmi
   H+ [inner mitochondria] -> H+ [mitochondria]
   Genes: UCP2 or ENSPPAG00000007966 or UCP1 or SLC25A27 or SLC25A14 or UCP3

3658. HMR_10023
   biomass [cytosol] -> biomass [extracellular]

3659. acyl-CoA pool transport (Cytosol to Peroxisome)
   acyl-CoA pool [cytosol] <-> acyl-CoA pool [peroxisome]

3660. TAG-chylomicron pool transport (Cytosol to Extracellular)
   TAG-chylomicron pool [cytosol] -> TAG-chylomicron pool [extracellular]

3661. TAG-chylomicron pool transport (Cytosol to Lysosome)
   TAG-chylomicron pool [cytosol] <-> TAG-chylomicron pool [lysosome]

3662. 1,2-diacylglycerol-LD-PC pool transport(Cytosol to Golgi apparatus)
   1,2-diacylglycerol-LD-PC pool [cytosol] <-> 1,2-diacylglycerol-LD-PC pool [Golgi apparatus]

3663. 1,2-diacylglycerol-LD-PC pool transport(Cytosol to Nucleus)
   1,2-diacylglycerol-LD-PC pool [cytosol] <-> 1,2-diacylglycerol-LD-PC pool [nucleus]

3664. 1,2-diacylglycerol-LD-PC pool transport(Cytosol to
   1,2-diacylglycerol-LD-PC pool [cytosol] -> 1,2-diacylglycerol-LD-PC pool [extracellular]

3665. 1,2-diacylglycerol-LD-PI pool transport(Cytosol to Extracellular)
   1,2-diacylglycerol-LD-PI pool [cytosol] <-> 1,2-diacylglycerol-LD-PI pool [nucleus]

3666. CDP-diacylglycerol-CL pool transport(Cytosol to Mitochondria)
   CDP-diacylglycerol-CL pool [cytosol] <-> CDP-diacylglycerol-CL pool [mitochondria]

3667. fatty acid-chylomicron pool transport(Cytosol to Extracellular)
   fatty acid-chylomicron pool [cytosol] -> fatty acid-chylomicron pool [extracellular]

3668. fatty acid-VLDL pool transport(Cytosol to Extracellular)
   fatty acid-VLDL pool [cytosol] -> fatty acid-VLDL pool [extracellular]

3669. phosphatidate-LD-PI pool transport(Cytosol to Mitochondria)
   phosphatidate-LD-PI pool [cytosol] <-> phosphatidate-LD-PI pool [mitochondria]

3670. phosphatidate-LD-PI pool transport(Cytosol to Endoplasmic reticulum)
   phosphatidate-LD-PI pool [cytosol] <-> phosphatidate-LD-PI pool [endoplasmic reticulum]

3671. phosphatidate-LD-PI pool transport (Cytosol to Golgi apparatus)
   phosphatidate-LD-PI pool [cytosol] <-> phosphatidate-LD-PI pool [Golgi apparatus]

3672. phosphatidate-LD-PS pool transport (Cytosol to Endoplasmic reticulum)
   phosphatidate-LD-PS pool [cytosol] <-> phosphatidate-LD-PS pool [endoplasmic reticulum]

3673. phosphatidate-LD-PS pool transport (Cytosol to Golgi apparatus)
   phosphatidate-LD-PS pool [cytosol] <-> phosphatidate-LD-PS pool [Golgi apparatus]

3674. protein transport (Cytosol to Endoplasmic reticulum)
   [protein] [cytosol] <-> [protein] [endoplasmic reticulum]

3675. N-formyl-L-glutamate transport (Cytosol to Extracellular)
   N-formyl-L-glutamate [cytosol] -> N-formyl-L-glutamate [extracellular]

3676. HMR_10073
   ATP [cytosol] + H2O [cytosol] + alpha-muricholic acid [cytosol] -> ADP [cytosol] + H+ [cytosol] + Pi [cytosol] + alpha-muricholic acid [extracellular]
   Genes: ABCB11 or ABCC3
   Evidence: PMID 2018466, 6861760

3677. HMR_10075
   ATP [cytosol] + H2O [cytosol] + beta-muricholic acid [cytosol] -> ADP [cytosol] + H+ [cytosol] + Pi [cytosol] + beta-muricholic acid [extracellular]
   Genes: ABCB11 or ABCC3
   Evidence: PMID 2018466, 6861760

3678. HMR_10079
   ATP [cytosol] + H2O [cytosol] + tauro-alpha-muricholic acid [cytosol] -> ADP [cytosol] + H+ [cytosol] + Pi [cytosol] + tauro-alpha-muricholic acid [extracellular]
   Genes: ABCB11 or ABCC3
   Evidence: PMID 17404808, 19498215

3679. HMR_10100
   ATP [cytosol] + H2O [cytosol] + taurodehydrocholic acid [cytosol] -> ADP [cytosol] + H+ [cytosol] + Pi [cytosol] + taurodehydrocholic acid [extracellular]
   Genes: ABCB11 or ABCC3
   Evidence: PMID 17404808, 19498215

3680. HMR_10101
   ATP [cytosol] + H2O [cytosol] + taurohyocholic acid [cytosol] -> ADP [cytosol] + H+ [cytosol] + Pi [cytosol] + taurohyocholic acid [extracellular]
   Genes: ABCB11 or ABCC3
   Evidence: PMID 17404808, 19498215

3681. HMR_10102
   ATP [cytosol] + H2O [cytosol] + glycohyocholic acid [cytosol] -> ADP [cytosol] + H+ [cytosol] + Pi [cytosol] + glycohyocholic acid [extracellular]
   Genes: ABCB11 or ABCC3
   Evidence: PMID 17404808, 19498215

3682. HMR_10104
   ATP [cytosol] + H2O [cytosol] + murideoxycholic acid [cytosol] -> ADP [cytosol] + H+ [cytosol] + Pi [cytosol] + murideoxycholic acid [extracellular]
   Genes: ABCB11 or ABCC3
   Evidence: PMID 17404808, 19498215

3683. HMR_10109
   ATP [cytosol] + H2O [cytosol] + glycodehydrocholic acid [cytosol] -> ADP [cytosol] + H+ [cytosol] + Pi [cytosol] + glycodehydrocholic acid [extracellular]
   Genes: ABCB11 or ABCC3
   Evidence: PMID 17404808, 19498215

3684. HMR_10115
   ATP [cytosol] + H2O [cytosol] + tauro-beta-muricholic acid [cytosol] -> ADP [cytosol] + H+ [cytosol] + Pi [cytosol] + tauro-beta-muricholic acid [extracellular]
   Genes: ABCB11 or ABCC3
   Evidence: PMID 17404808, 19498215

3685. HMR_10117
   ATP [cytosol] + H2O [cytosol] + tauro-omega-muricholic acid [cytosol] -> ADP [cytosol] + H+ [cytosol] + Pi [cytosol] + tauro-omega-muricholic acid [extracellular]
   Genes: ABCB11 or ABCC3
   Evidence: PMID 17404808, 19498215

3686. HMR_10126
   ATP [cytosol] + H2O [cytosol] + glycohyodeoxycholic acid [cytosol] -> ADP [cytosol] + H+ [cytosol] + Pi [cytosol] + glycohyodeoxycholic acid [extracellular]
   Genes: ABCB11 or ABCC3
   Evidence: PMID 17404808, 19498215

3687. HMR_0025
   activation-ppara [nucleus] -> activation-ppara [cytosol]
   Genes: G0S2 or PLIN2 or TRIB3 or TNFRSF21 or TXNRD1 or NPAS2 or RGL1 or GLIPR1 or SULT2A1 or SLC27A1 or ME1 or HMGCS1 or TIAM2
   Evidence: PMID 12505311, 14999402, 19710929, 17604218, 16476485, 18288277, 16503871, 10529898, 11330046

3688. HMR_0026
   activation-ppara [cytosol] -> activation-ppara [endoplasmic reticulum]
   Genes: FDFT1 or HMGCR or CYP1A1 or CYP4A11 or FADS1 or CYP7A1
   Evidence: PMID 12505311, 14999402, 19710929, 17604218, 16476485, 18288277, 16503871, 10529898, 11330046

3689. HMR_0027
   activation-ppara [cytosol] -> activation-ppara [mitochondria]
   Genes: CPT1A or HMGCS2 or ACSL1 or ACADM or CPT2 or ALAS1
   Evidence: PMID 12505311, 14999402, 19710929, 17604218, 16476485, 18288277, 16503871, 10529898, 11330046

3690. HMR_0028
   activation-ppara [cytosol] -> activation-ppara [peroxisome]
   Genes: ACOX1 or PEX11A
   Evidence: PMID 12505311, 14999402, 19710929, 17604218, 16476485, 18288277, 16503871, 10529898, 11330046

3691. HMR_0029
   activation-ppara [cytosol] -> activation-ppara [extracellular]
   Genes: CD36 or APOA1 or AGT or ANGPTL4 or CCN2 or APOA2 or ABCB4 or ABCA1 or APOA5
   Evidence: PMID 12505311, 14999402, 19710929, 17604218, 16476485, 18288277, 16503871, 10529898, 11330046

3692. HMR_0030
   activation-ppara [cytosol] -> activation-ppara [nucleus]
   Genes: CD36 or PLIN2 or ENSPPAG00000019620 or UGT2B4 or CIDEA or CPT1A or LPL or APOA1 or PDK4 or PDIA2 or SCD or PLIN1 or ENSPPAG00000031475 or HMGCS2 or SREBF1 or ANGPTL4 or GPD1 or FABP1 or ACSL1 or FAS or DGAT1 or ACADM or ACOX1 or CPT2 or APOA2 or PEX11A or FADS2 or ABCB4 or MTTP or ENSPPAG00000039611 or PLTP or ABCA1 or CYP4A11 or PNPLA2 or APOA5 or EHHADH or SULT2A1 or SLC27A4 or ACACA or SLC27A1 or FADS1 or FASN
   Evidence: PMID 12505311, 14999402, 19710929, 17604218, 16476485, 18288277, 16503871, 10529898, 11330046

3693. HMR_9580
   Ca2+ [cytosol] + 4 Li+ [extracellular] -> Ca2+ [extracellular] + 4 Li+ [cytosol]
   Genes: SLC8B1

3694. Na+/Ca2+-NH4+ Antiport
   Ca2+ [extracellular] + 4 Na+ [cytosol] + NH4+ [extracellular] <-> Ca2+ [cytosol] + 4 Na+ [extracellular] + NH4+ [cytosol]
   Genes: SLC24A2 or SLC24A1
   Evidence: PMID 10484410, 10662833, 11294880, 12379639, 14770312, 9478004

3695. HMR_7629, EC 3.6.3.8
   ATP [cytosol] + 2 Ca2+ [cytosol] + H2O [cytosol] -> ADP [cytosol] + 2 Ca2+ [extracellular] + H+ [cytosol] + Pi [cytosol]
   Genes: ATP2B3 or ATP2C2 or ATP2C1 or ATP2A1 or ATP2A3 or ATP2B4 or ATP2A2 or ATP2B2 or ATP2B1

3696. Transport of Homocarnosine
   Ca2+ [cytosol] + H+ [extracellular] + homocarnosine [cytosol] <-> Ca2+ [extracellular] + H+ [cytosol] + homocarnosine [extracellular]
   Evidence: PMID 24514908

3697. Calcium (Ca+2) Transport via Diffusion (Extracellular to Cytosol), EC 3.6.3.8
   Ca2+ [extracellular] <-> Ca2+ [cytosol]
   Evidence: PMID 21749716

3698. HMR_7630
   Ca2+ [cytosol] + 3 Na+ [extracellular] -> Ca2+ [extracellular] + 3 Na+ [cytosol]
   Genes: SLC8A1 or SLC8A3 or SLC8A2

3699. HMR_7631
   Ca2+ [cytosol] + K+ [cytosol] + 4 Na+ [extracellular] -> Ca2+ [extracellular] + K+ [extracellular] + 4 Na+ [cytosol]
   Genes: SLC24A2 or SLC24A3 or SLC24A4 or SLC24A5 or SLC24A1

3700. HMR_7632
   Ca2+ [cytosol] + 4 Na+ [extracellular] + NH3 [cytosol] -> Ca2+ [extracellular] + 4 Na+ [cytosol] + NH3 [extracellular]
   Genes: SLC24A2 or SLC24A1

3701. Ca ATPase, EC 3.6.3.6
   ATP [cytosol] + Ca2+ [cytosol] + H2O [cytosol] -> ADP [cytosol] + Ca2+ [extracellular] + H+ [extracellular] + Pi [cytosol]
   Genes: ATP2B3 or ATP2B4 or ATP2B2 or ATP2B1
   Evidence: PMID 7876199, 8396145

3702. HMR 9581
   guanidine [cytosol] <-> guanidine [extracellular]
   Genes: SLC22A3 or SLC22A1

3703. HMR 9582
   guanidine [extracellular] + H+ [extracellular] -> guanidine [cytosol] + H+ [cytosol]
   Genes: SLC47A2 or SLC47A1

3704. HMR 9583
   metformin [cytosol] <-> metformin [extracellular]
   Genes: SLC22A2 or SLC22A1

3705. HMR 9584
   H+ [extracellular] + metformin [extracellular] -> H+ [cytosol] + metformin [cytosol]
   Genes: SLC47A2 or SLC47A1

3706. HMR_0018
   cholesterol [cytosol] <-> cholesterol [extracellular]
   Genes: NPC1L1

3707. HMR 0019
   cholesterol-ester pool [extracellular] -> cholesterol-ester pool [lysosome]
   Genes: SCARB1

3708. HMR 3597
   cholesterol-ester pool [lysosome] -> cholesterol-ester pool [endoplasmic reticulum]

3709. HMR 0020
   cholesterol-ester pool [cytosol] <-> cholesterol-ester pool [endoplasmic reticulum]

3710. HMR_0444
   glycerol [cytosol] <-> glycerol [extracellular]
   Genes: AQP3
   Evidence: PMID 9124577

3711. Water And Glycerol Transport by Aqp
   glycerol [extracellular] + H2O [extracellular] <-> glycerol [cytosol] + H2O [cytosol]
   Genes: AQP10 or AQP3 or AQP9

3712. HMR_0446
   glycerol [cytosol] <-> glycerol [mitochondria]
   Evidence: PMID 9124577

3713. HMR 0469
   ATP [cytosol] + H2O [cytosol] + PE-LD pool [cytosol] -> ADP [cytosol] + H+ [cytosol] + PE-LD pool [extracellular] + Pi [cytosol]
   Evidence: PMID 12663868, 16622704, 17404808

3714. Phosphatidylethanolamine Flippase, EC 3.6.3.1
   ATP [cytosol] + H2O [cytosol] + PE-LD pool [extracellular] -> ADP [cytosol] + H+ [cytosol] + PE-LD pool [cytosol] + Pi [cytosol]
   Genes: ATP10A or ABCB4 or ATP8A1
   Evidence: PMID 10198212, 10856717, 11353404

3715. HMR_8528
   PE-LD pool [cytosol] <-> PE-LD pool [mitochondria]

3716. HMR_8527
   PE-LD pool [cytosol] <-> PE-LD pool [Golgi apparatus]

3717. Phosphatidylethanolamine Flippase, EC 3.6.3.1
   ATP [cytosol] + H2O [cytosol] + PE-LD pool [cytosol] -> ADP [cytosol] + H+ [cytosol] + PE-LD pool [mitochondria] + Pi [cytosol]
   Genes: ATP10A or ATP8A1
   Evidence: PMID 10198212, 10856717, 11353404

3718. Phosphatidylethanolamine Transport, EC 2.3.1.12
   PE-LD pool [extracellular] <-> PE-LD pool [cytosol]
   Evidence: PMID 11591435, 12814641, 15599942, 1679347, 7487879, 8188243

3719. HMR_1086
   leukotriene E4 [cytosol] <-> leukotriene E4 [extracellular]
   Genes: LOC100974185
   Evidence: PMID 12883891, 12856180, 11023036, 1554704, 18021224, 4553030, 793184, 8725559, 8781017, 12739169

3720. HMR_1910
   ATP [endoplasmic reticulum] + cholesterol [endoplasmic reticulum] + H2O [endoplasmic reticulum] -> ADP [endoplasmic reticulum] + cholesterol [cytosol] + H+ [endoplasmic reticulum] + Pi [endoplasmic reticulum]
   Evidence: PMID 15209530

3721. HMR_1911
   ATP [cytosol] + cholesterol [cytosol] + H2O [cytosol] -> ADP [cytosol] + cholesterol [extracellular] + H+ [cytosol] + Pi [cytosol]
   Genes: (ABCG8 and ABCG5) or ABCG1 or ABCA1
   Evidence: PMID 12663868, 16622704, 17404808

3722. HMR_1919, EC 2.8.2.2
   cholesterol + PAPS -> cholesterol-sulfate + H+ + PAP  (cytosol)
   Genes: ENSPPAG00000032570 or SULT2B1

3723. HMR 7949
   cholesterol-sulfate [cytosol] <-> cholesterol-sulfate [endoplasmic reticulum]

3724. Transport of Cholesterol Sulfate, Extracellular Space, within Lipoproteins
   cholesterol-sulfate [cytosol] -> cholesterol-sulfate [extracellular]
   Evidence: PMID 10998465

3725. HMR_1915
   cholesterol [cytosol] <-> cholesterol [mitochondria]

3726. HMR_5046
   cholesterol [lysosome] <-> cholesterol [mitochondria]
   Genes: STARD3

3727. Cholesterol Intracellular Transport
   cholesterol [endoplasmic reticulum] <-> cholesterol [mitochondria]
   Evidence: PMID 12370263, 12770731

3728. HMR_1917
   cholesterol [cytosol] <-> cholesterol [lysosome]
   Genes: NPC1 or HDLBP

3729. HMR_5045
   cholesterol [lysosome] <-> cholesterol [endoplasmic reticulum]

3730. HMR_1530
   cholesterol [cytosol] <-> cholesterol [endoplasmic reticulum]

3731. ATP-Binding Cassette (ABC) Tcdb:3.A.1.204.5
   ATP [endoplasmic reticulum] + cholesterol [endoplasmic reticulum] + H2O [endoplasmic reticulum] -> ADP [endoplasmic reticulum] + cholesterol [extracellular] + H+ [endoplasmic reticulum] + Pi [endoplasmic reticulum]
   Genes: ABCG8 and ABCG5
   Evidence: PMID 15209530

3732. HMR 1916
   cholesterol [cytosol] <-> cholesterol [Golgi apparatus]
   Genes: NPC1 or HDLBP

3733. HMR_8661
   ATP [cytosol] + cholesterol [Golgi apparatus] + H2O [cytosol] -> ADP [cytosol] + cholesterol [cytosol] + H+ [cytosol] + Pi [cytosol]
   Genes: ABCA1

3734. HMR_4321
   fructose [cytosol] <-> fructose [extracellular]
   Genes: SLC2A7 or SLC2A5 or SLC2A11 or SLC2A8 or SLC2A9 or SLC2A2
   Evidence: PMID 12750891

3735. HMR_8872
   fructose [extracellular] + Na+ [extracellular] -> fructose [cytosol] + Na+ [cytosol]
   Genes: SLC5A9

3736. HMR_4861
   inositol [cytosol] <-> inositol [extracellular]
   Genes: SLC2A13
   Evidence: PMID 10785372, 1313850, 1992775, 3085711, 7822436, 8240303

3737. HMR_8911
   inositol [extracellular] + Na+ [extracellular] -> inositol [cytosol] + Na+ [cytosol]
   Genes: SLC5A3

3738. HMR_4860
   inositol [cytosol] -> inositol [endoplasmic reticulum]
   Evidence: PMID 10785372, 1313850, 1992775, 3085711, 7822436, 8240303

3739. HMR_8912
   inositol [extracellular] + 2 Na+ [extracellular] -> inositol [cytosol] + 2 Na+ [cytosol]
   Genes: SLC5A3 or SLC5A11

3740. HMR_9611
   H+ [extracellular] + inositol [extracellular] -> H+ [cytosol] + inositol [cytosol]
   Genes: SLC2A13

3741. HMR_4958
   ribose [cytosol] <-> ribose [extracellular]
   Evidence: PMID 15234337

3742. Ribose Transport in via Proton Symporter
   H+ [extracellular] + ribose [extracellular] -> H+ [cytosol] + ribose [cytosol]
   Evidence: PMID 15234337

3743. HMR_4983
   Na+ [extracellular] + thymidine [extracellular] -> Na+ [cytosol] + thymidine [cytosol]
   Genes: LOC129392921
   Evidence: PMID 12856181, 10772724

3744. HMR_5034
   thymidine [cytosol] <-> thymidine [extracellular]
   Genes: SLC29A2 or SLC29A1
   Evidence: PMID 12838422, 12006583, 14747464, 16595656, 17187757, 17279066, 7479738

3745. HMR_6356
   2 Na+ [extracellular] + thymidine [extracellular] -> 2 Na+ [cytosol] + thymidine [cytosol]
   Genes: SLC28A3
   Evidence: PMID 12856181

3746. HMR_5033
   thymidine [cytosol] <-> thymidine [mitochondria]
   Genes: SLC29A1
   Evidence: PMID 12838422, 12006583, 14747464, 16595656, 17187757, 17279066, 7479738

3747. HMR_7726
   thymidine [cytosol] <-> thymidine [lysosome]
   Genes: SLC29A3

3748. Thymidine Transport in via Proton Symport Reversible
   H+ [extracellular] + thymidine [extracellular] <-> H+ [cytosol] + thymidine [cytosol]
   Genes: SLC28A3

3749. HMR_4989
   nicotinate [cytosol] <-> nicotinate [extracellular]
   Evidence: PMID 17928533

3750. Nicotinate Transport by Smct1
   Na+ [extracellular] + nicotinate [extracellular] <-> Na+ [cytosol] + nicotinate [cytosol]
   Genes: SLC5A8

3751. HMR_4992
   creatine [cytosol] <-> creatine [extracellular]
   Genes: SLC6A8
   Evidence: PMID 11165387, 12110547, 12145274, 15918910, 3896131, 9386672

3752. HMR_8429
   creatine [extracellular] + 2 Na+ [extracellular] -> creatine [cytosol] + 2 Na+ [cytosol]
   Genes: SLC6A8

3753. HMR_8428
   creatine [cytosol] -> creatine [mitochondria]

3754. HMR_4999
   histamine [cytosol] <-> histamine [extracellular]
   Genes: SLC22A3 or SLC22A2 or SLC22A1
   Evidence: PMID 12883891

3755. S-Adenosyl-L-Methionine:Histamine N-Tele-Methyltransferase, Extracellular
   histamine + SAM -> H+ + SAH + N-methylhistamine  (extracellular)
   Genes: HNMT
   Evidence: PMID 12358773

3756. HMR_5003
   cytidine [cytosol] <-> cytidine [extracellular]
   Genes: SLC29A2 or SLC29A1
   Evidence: PMID 12838422, 12006583, 14747464, 16595656, 17187757, 17279066, 7479738

3757. HMR_5038
   cytidine [extracellular] + Na+ [extracellular] -> cytidine [cytosol] + Na+ [cytosol]
   Genes: LOC129392921
   Evidence: PMID 12856181, 10772724

3758. HMR_7723
   cytidine [cytosol] <-> cytidine [mitochondria]
   Genes: SLC29A1

3759. HMR_8447
   cytidine [cytosol] <-> cytidine [nucleus]

3760. HMR_7722
   cytidine [cytosol] <-> cytidine [lysosome]
   Genes: SLC29A3

3761. Cytidine Transport in via Proton Symport, Reversible
   cytidine [extracellular] + H+ [extracellular] <-> cytidine [cytosol] + H+ [cytosol]
   Genes: SLC28A3

3762. HMR_6361
   cytidine [extracellular] + 2 Na+ [extracellular] -> cytidine [cytosol] + 2 Na+ [cytosol]
   Genes: SLC28A3
   Evidence: PMID 12856181

3763. HMR_5008
   deoxyuridine [cytosol] <-> deoxyuridine [extracellular]
   Genes: SLC29A2 or SLC29A1
   Evidence: PMID 12838422, 12006583, 14747464, 16595656, 17187757, 17279066, 7479738

3764. HMR_6352
   deoxyuridine [extracellular] + Na+ [extracellular] -> deoxyuridine [cytosol] + Na+ [cytosol]
   Genes: SLC28A3 or LOC129392921 or SLC28A2
   Evidence: PMID 12856181, 10772724

3765. HMR_8868
   deoxyuridine [cytosol] <-> deoxyuridine [nucleus]

3766. HMR 6362
   deoxyuridine [extracellular] + 2 Na+ [extracellular] -> deoxyuridine [cytosol] + 2 Na+ [cytosol]
   Genes: SLC28A3
   Evidence: PMID 12856181

3767. HMR_5013
   spermine [cytosol] <-> spermine [extracellular]
   Genes: SLC22A1
   Evidence: PMID 1526979

3768. Spermine Transport via Proton Antiport
   H+ [cytosol] + spermine [extracellular] <-> H+ [extracellular] + spermine [cytosol]
   Evidence: PMID 21749716

3769. HMR_6928
   spermine [cytosol] <-> spermine [peroxisome]

3770. HMR_5021
   ascorbate [extracellular] + Na+ [extracellular] -> ascorbate [cytosol] + Na+ [cytosol]
   Genes: SLC23A2 or SLC23A1
   Evidence: PMID 14977409

3771. HMR_8618
   ascorbate [cytosol] <-> ascorbate [extracellular]

3772. HMR_6275
   ascorbate [extracellular] + 2 Na+ [extracellular] -> ascorbate [cytosol] + 2 Na+ [cytosol]
   Genes: SLC23A2 or SLC23A1
   Evidence: PMID 12845532

3773. Transport of L-Ascorbate by Svct1 Or Svct2 Transporter
   ascorbate [extracellular] + ATP [cytosol] + H2O [cytosol] + 2 Na+ [extracellular] -> ADP [cytosol] + ascorbate [cytosol] + H+ [cytosol] + 2 Na+ [cytosol] + Pi [cytosol]
   Genes: SLC23A2 or SLC23A1
   Evidence: PMID 18094143, 11396616, 17222174

3774. HMR_5035
   uridine [cytosol] <-> uridine [extracellular]
   Genes: SLC29A2 or SLC29A1
   Evidence: PMID 12838422, 12006583, 14747464, 16595656, 17187757, 17279066, 7479738

3775. HMR_6351
   Na+ [extracellular] + uridine [extracellular] -> Na+ [cytosol] + uridine [cytosol]
   Genes: LOC129392921 or SLC28A2
   Evidence: PMID 12856181, 10772724

3776. HMR_7719
   uridine [cytosol] <-> uridine [mitochondria]
   Genes: SLC29A1

3777. HMR_8862
   uridine [cytosol] <-> uridine [nucleus]

3778. HMR_7718
   uridine [cytosol] <-> uridine [lysosome]
   Genes: SLC29A3

3779. Uridine Transport in via Proton Symport Reversible
   H+ [extracellular] + uridine [extracellular] <-> H+ [cytosol] + uridine [cytosol]
   Genes: SLC28A3

3780. HMR_6358
   2 Na+ [extracellular] + uridine [extracellular] -> 2 Na+ [cytosol] + uridine [cytosol]
   Genes: SLC28A3
   Evidence: PMID 12856181

3781. HMR_5039
   deoxyadenosine [extracellular] + Na+ [extracellular] -> deoxyadenosine [cytosol] + Na+ [cytosol]
   Genes: LOC129392921
   Evidence: PMID 12856181, 10772724

3782. HMR_6367
   deoxyadenosine [cytosol] <-> deoxyadenosine [extracellular]
   Genes: SLC29A2 or SLC29A1
   Evidence: PMID 12838422, 12006583, 14747464, 16595656, 17187757, 17279066, 7479738

3783. HMR 6363
   deoxyadenosine [extracellular] + 2 Na+ [extracellular] -> deoxyadenosine [cytosol] + 2 Na+ [cytosol]
   Genes: SLC28A3
   Evidence: PMID 12856181

3784. HMR_5040
   deoxycytidine [extracellular] + Na+ [extracellular] -> deoxycytidine [cytosol] + Na+ [cytosol]
   Genes: LOC129392921
   Evidence: PMID 12856181, 10772724

3785. HMR_6368
   deoxycytidine [cytosol] <-> deoxycytidine [extracellular]
   Genes: SLC29A2 or SLC29A1
   Evidence: PMID 12838422, 12006583, 14747464, 16595656, 17187757, 17279066, 7479738

3786. HMR 6364
   deoxycytidine [extracellular] + 2 Na+ [extracellular] -> deoxycytidine [cytosol] + 2 Na+ [cytosol]
   Genes: SLC28A3
   Evidence: PMID 12856181

3787. HMR_8475
   deoxycytidine [cytosol] <-> deoxycytidine [mitochondria]
   Genes: SLC29A2 or SLC29A1
   Evidence: PMID 12838422, 12006583, 14747464, 16595656, 17187757, 17279066, 7479738

3788. HMR 8476
   deoxycytidine [cytosol] <-> deoxycytidine [nucleus]
   Genes: SLC29A2 or SLC29A1
   Evidence: PMID 12838422, 12006583, 14747464, 16595656, 17187757, 17279066, 7479738

3789. HMR_5041
   deoxyguanosine [extracellular] + Na+ [extracellular] -> deoxyguanosine [cytosol] + Na+ [cytosol]
   Genes: SLC28A2
   Evidence: PMID 12856181, 10772724

3790. HMR_6366
   deoxyguanosine [cytosol] <-> deoxyguanosine [extracellular]
   Genes: SLC29A2 or SLC29A1
   Evidence: PMID 12838422, 12006583, 14747464, 16595656, 17187757, 17279066, 7479738

3791. HMR 6359
   deoxyguanosine [extracellular] + 2 Na+ [extracellular] -> deoxyguanosine [cytosol] + 2 Na+ [cytosol]
   Genes: SLC28A3
   Evidence: PMID 12856181